L-methionine biosynthesis via de novo pathway in Peptoniphilus faecalis

Class: Amino-acid biosynthesis. Proteins placed by automatic annotation (unreviewed entries).

Sub-pathway: L-homoserine from L-aspartate
Step 1 of 3: aspartate kinase (EC 2.7.2.4). Genes: HKO22_08525 (A0A848R8Y3)
  L-aspartate + ATP = 4-phospho-L-aspartate + ADP [RHEA:23776]
Step 2 of 3: aspartate-semialdehyde dehydrogenase (EC 1.2.1.11). Genes: asd (HKO22_08520, A0A848RKT2)
  L-aspartate 4-semialdehyde + phosphate + NADP(+) = 4-phospho-L-aspartate + NADPH + H(+) [RHEA:24284]
Step 3 of 3: homoserine dehydrogenase (EC 1.1.1.3). Genes: HKO22_08515 (A0A848RIF2)
  L-homoserine + NADP(+) = L-aspartate 4-semialdehyde + NADPH + H(+) [RHEA:15761]

Not placed at a step:
Other members. Genes: metA (HKO22_05995, A0ACD6AZS2), HKO22_08545 (A0ACD6B010)
